4-aminobutanoate degradation I

Organism: Kalanchoe laxiflora
Source: KlaxifloraCyc enzyme list, placed on PMN pathways by enzyme name (computationally predicted pathway/genome database)

Steps:
1. 4-aminobutanoate + 2-oxoglutarate => succinate semialdehyde + L-glutamate (EC 2.6.1.19; GABATRANSAM-RXN)
   enzyme: 4-aminobutyrate aminotransferase, encoded by Kalax.0176s0030, Kalax.1202s0008
2. succinate semialdehyde + H2O + NAD+ => succinate + NADH + 2 H+ (EC 1.2.1.24; SUCCINATE-SEMIALDEHYDE-DEHYDROGENASE-RXN)
   enzyme: succinate semialdehyde dehydrogenase (NAD+), encoded by Kalax.0024s0071, Kalax.0254s0005, Kalax.0944s0009

Genes (5): Kalax.0176s0030, Kalax.1202s0008, Kalax.0024s0071, Kalax.0254s0005, Kalax.0944s0009

Identifier: PWY-6535
Synonyms: γ-amino-butyrate shunt; GABA degradation; 4-aminobutyrate degradation I; 4-aminobutanoic acid degradation I
Pathway class: 4-Aminobutanoate Degradation
Part of: GABA shunt II
Linked pathways: 4-aminobutanoate -> putrescine degradation I -> putrescine degradation II; succinate -> TCA cycle I (prokaryotic)
Evidence in the reference record: experimental

Summary (from the reference record of this pathway):
General Background 4-aminobutanoate (GABA) is the major inhibitory neurotransmitter in the mammalian brain. Recent findings suggest that GABA has a role as a signal molecule in plants as well [PMID 15003233]. In animals and plants GABA is produced by the cytosolic enzyme glutamate decarboxylase. The most common path for GABA degradation involves transamination to succinate semialdehyde, followed by oxidation to succinate. Diiferent variants of both enzymes are known. The amino-group acceptor for the transamination can be either 2-oxoglutarate (e.g. in mammalian brain [PMID 13044808]) or pyruvate (e.g. in the plant Arabidopsis thaliana ler ). Different variants of the second enzyme, succinate semialdehyde dehydrogenase, were shown to possess different cofactor requirement, for either NAD+, NADP+, or NAD(P)+. The action of glutamate decarboxylase, γ-aminobutyrate aminotransferase and succinate semialdehyde dehydrogenase, combined, defines a short pathway known as the "GABA shunt", since it can channel glutamate into the TCA cycle I (prokaryotic), bypassing two steps of that cycle. While there is no evidence for a special role for GABA in bacteria, the capabillity to degrade it exists in many strains. GABA is present in the environment as a product of plant and animal tissue decay, and many bacteria can synthesize GABA as an intermediate in the degradation of putrescine (see putrescine degradation). The first indication for a bacterial pathway for GABA degradation was found in Pseudomonas fluorescens [PMID 13654294, 13654295]. While some organisms, like Pseudomonas fluorescens, can grow on GABA as the sole carbon and nitrogen source, others, such as Bacillus subtilis, can grow on it only as a nitrogen source [PMID 8951816, 12123465]. About This Pathway This variant of the pathway includes a 2-oxoglutarate-dependent 4-aminobutyrate transaminase and an NAD+-dependent dehydrogenase. This combination of enzymes has been documented in bacteria and animals and in some plants. The transaminase found in animals and bacteria utilizes 2-oxoglutarate (e.g. in mammalian brain [PMID 13044808]). While this form of enzyme appears to be a minor form in plants, studies of ripening tomatoes have shown that in this plant 2-oxoglutarate-dependent activity is significantly higher (4200 times) than pyruvate-dependent activity [PMID 18713763]. Regarding the hydrogenase, NAD-specific variant have been studied from many bacteria, fungi, plants and animals [PMID 6995433, 18713763, 3190233].
